Pathway: Citrate cycle (TCA cycle) - Acidovorax facilis
KEGG pathway afac00020
Organism: Acidovorax facilis (Prokaryotes > Bacteria > Betaproteobacteria > Acidovorax)
Derived from the reference map by orthology, which does not show that the pathway is active here.
Only part of this genome's gene assignments is listed here.
Class: Metabolism > Carbohydrate metabolism

[Citrate cycle, second carbon oxidation, 2-oxoglutarate => oxaloacetate (module M00011, complete in this genome)]
1. 2-Oxoglutarate + Enzyme N6-(lipoyl)lysine => [Dihydrolipoyllysine-residue succinyltransferase] S-succinyldihydrolipoyllysine. Reaction R00621 then R03316 or R01700.
2. [Dihydrolipoyllysine-residue succinyltransferase] S-succinyldihydrolipoyllysine <=> Succinyl-CoA + Enzyme N6-(dihydrolipoyl)lysine. Succinyl-CoA + Enzyme N6-(dihydrolipoyl)lysine <=> CoA + [Dihydrolipoyllysine-residue succinyltransferase] S-succinyldihydrolipoyllysine (R02570, EC 2.3.1.61). Catalysed by 2-oxoglutarate dehydrogenase E2 component (dihydrolipoamide succinyltransferase): odhB (ACN9MJ_11215).
3. Enzyme N6-(dihydrolipoyl)lysine <=> Enzyme N6-(lipoyl)lysine. Reaction R07618.
4. Succinyl-CoA <=> Succinate. ATP + Succinate + CoA <=> ADP + Orthophosphate + Succinyl-CoA (R00405, EC 6.2.1.5). Catalysed by succinyl-CoA synthetase alpha subunit: sucD (ACN9MJ_24225); succinyl-CoA synthetase beta subunit: sucC (ACN9MJ_24220).
5. Succinate <=> Fumarate. Quinone + Succinate <=> Hydroquinone + Fumarate (R02164, EC 1.3.5.1). Catalysed by succinate dehydrogenase flavoprotein subunit: sdhA (ACN9MJ_08270); succinate dehydrogenase iron-sulfur subunit: ACN9MJ_08265; succinate dehydrogenase membrane anchor subunit: sdhD (ACN9MJ_08275).
6. Fumarate <=> (S)-Malate. (S)-Malate <=> Fumarate + H2O (R01082, EC 4.2.1.2). Catalysed by fumarate hydratase, class II: fumC (ACN9MJ_09340).
7. (S)-Malate => Oxaloacetate. Reaction R00342 or R00361.

[Citrate cycle, first carbon oxidation, oxaloacetate => 2-oxoglutarate (module M00010, complete in this genome)]
1. Oxaloacetate + Acetyl-CoA <=> Citrate. Citrate + CoA <=> Acetyl-CoA + H2O + Oxaloacetate (R00351, EC 2.3.3.5). Catalysed by 2-methylcitrate synthase: prpC (ACN9MJ_13905).
2. Citrate <=> Isocitrate. Citrate <=> cis-Aconitate + H2O (R01325, EC 4.2.1.3). Catalysed by aconitate hydratase 2 / 2-methylisocitrate dehydratase: acnB (ACN9MJ_08305). Then: Isocitrate <=> cis-Aconitate + H2O (R01900, EC 4.2.1.3). Catalysed by aconitate hydratase 2 / 2-methylisocitrate dehydratase: acnB. Alternatively: Citrate <=> Isocitrate (R01324, EC 4.2.1.3). Catalysed by aconitate hydratase 2 / 2-methylisocitrate dehydratase: acnB.
3. Isocitrate => 2-Oxoglutarate. Reaction R01899 then R00268 or R00267 or R00709.

[Further reactions]
  Pyruvate + Thiamin diphosphate => 2-(alpha-Hydroxyethyl)thiamine diphosphate. Pyruvate + Thiamin diphosphate <=> 2-(alpha-Hydroxyethyl)thiamine diphosphate + CO2 (R00014, EC 1.2.4.1). Catalysed by pyruvate dehydrogenase E1 component: mdeB (ACN9MJ_08795), aceE (ACN9MJ_12100).
  2-(alpha-Hydroxyethyl)thiamine diphosphate + Enzyme N6-(lipoyl)lysine <=> [Dihydrolipoyllysine-residue acetyltransferase] S-acetyldihydrolipoyllysine + Thiamin diphosphate (R03270, EC 1.2.4.1). Catalysed by pyruvate dehydrogenase E1 component: mdeB, aceE.
  [Dihydrolipoyllysine-residue acetyltransferase] S-acetyldihydrolipoyllysine <=> Acetyl-CoA + Enzyme N6-(dihydrolipoyl)lysine. Acetyl-CoA + Enzyme N6-(dihydrolipoyl)lysine <=> CoA + [Dihydrolipoyllysine-residue acetyltransferase] S-acetyldihydrolipoyllysine (R02569, EC 2.3.1.12). Catalysed by pyruvate dehydrogenase E2 component (dihydrolipoyllysine-residue acetyltransferase): aceF (ACN9MJ_12105).

[Modules complete in this genome]
  Citrate cycle, first carbon oxidation, oxaloacetate => 2-oxoglutarate (M00010)
  Citrate cycle, second carbon oxidation, 2-oxoglutarate => oxaloacetate (M00011)
  Gluconeogenesis, oxaloacetate => fructose-6P (M00003)
  Methylcitrate cycle (M00982)
